Pathway: Biosynthesis of unsaturated fatty acids - Amycolatopsis carbonis
KEGG pathway acab01040
Organism: Amycolatopsis carbonis (Prokaryotes > Bacteria > Actinomycetota > Amycolatopsis)
Projected from a reference pathway through KEGG orthologs, so not all of it need apply to this organism.
Class: Metabolism > Lipid metabolism

[Reactions]
* (6Z,9Z,12Z,15Z,18Z,21Z)-Tetracosahexaenoyl-CoA => (2E,6Z,9Z,12Z,15Z,18Z,21Z)-Tetracosaheptaenoyl-CoA. (6Z,9Z,12Z,15Z,18Z,21Z)-Tetracosahexaenoyl-CoA + Oxygen <=> (2E,6Z,9Z,12Z,15Z,18Z,21Z)-Tetracosaheptaenoyl-CoA + Hydrogen peroxide (R07934, EC 1.3.3.6). Catalysed by acyl-CoA oxidase: QRX50_15010.
* (6Z,9Z,12Z,15Z,18Z)-Tetracosapentaenoyl-CoA => (2E,6Z,9Z,12Z,15Z,18Z)-Tetracosahexaenoyl-CoA. (6Z,9Z,12Z,15Z,18Z)-Tetracosapentaenoyl-CoA + Oxygen <=> (2E,6Z,9Z,12Z,15Z,18Z)-Tetracosahexaenoyl-CoA + Hydrogen peroxide (R07950, EC 1.3.3.6). Catalysed by acyl-CoA oxidase: QRX50_15010.
* Palmitoyl-CoA => Hexadecanoic acid. Palmitoyl-CoA + H2O <=> CoA + Hexadecanoic acid (R01274, EC 3.1.2.20). Catalysed by acyl-CoA thioesterase II: QRX50_11765, QRX50_38815, QRX50_44745.
* Stearoyl-CoA => Oleoyl-CoA. Stearoyl-CoA + 2 Ferrocytochrome b5 + Oxygen + 2 H+ <=> Oleoyl-CoA + 2 Ferricytochrome b5 + 2 H2O (R02222, EC 1.14.19.1). Catalysed by stearoyl-CoA desaturase (Delta-9 desaturase): QRX50_14000, QRX50_19430, QRX50_21615, QRX50_35570, QRX50_42865.
* Links Stearoyl-CoA and Oleoyl-CoA. Stearoyl-CoA + NADPH + H+ + Oxygen <=> Oleoyl-CoA + NADP+ + 2 H2O (R12048, EC 1.14.19.-). Catalysed by NADPH-dependent stearoyl-CoA 9-desaturase: QRX50_46450.
* Palmitoyl-CoA => Palmitoleoyl-CoA. Palmitoyl-CoA + 2 Ferrocytochrome b5 + Oxygen + 2 H+ <=> Palmitoleoyl-CoA + 2 Ferricytochrome b5 + 2 H2O (R12173, EC 1.14.19.1). Catalysed by stearoyl-CoA desaturase (Delta-9 desaturase): QRX50_14000, QRX50_19430, QRX50_21615, QRX50_35570, QRX50_42865.
